MapMan bin: External stimuli response > biotic stress > pathogen-associated molecular pattern (PAMP) > PTI (pattern-triggered immunity) network > fungal elicitor response > CERK1-LYK5 chitin receptor complex > CERK1 component
Species: Arabidopsis thaliana
Database: MapMan bin assignment (Mercator4 X4, Ensembl Plants 39)
Identifier: 26.6.1.1.2.1.2
Parent bin: External stimuli response > biotic stress > pathogen-associated molecular pattern (PAMP) > PTI (pattern-triggered immunity) network > fungal elicitor response > CERK1-LYK5 chitin receptor complex

Genes assigned to this bin (1):
- CERK1 (chitin elicitor receptor kinase 1)
